Organism: Caenorhabditis elegans

Inferred computationally, by protein orthology, from the curated human pathway; names of forms and residue numbers follow that pathway's proteins.

Steps in order:

(1) Interaction of particulate antigens with dendritic cell receptors
Reaction: Exogenous Particulate antigen (Ag) [extracellular region] + Integrin alphaVbeta5 [plasma membrane] -> Particulate Ag:DC receptors [plasma membrane]
Where:
  Integrin alphaVbeta5 = complex of pat-3, pat-2
  Particulate Ag:DC receptors = complex of Exogenous Particulate antigen (Ag), Integrin alphaVbeta5
Evidence (PubMed): 1688647, 1383273, 7678924, 18331591, 18268517, 9523111, 8901603, 9763615
Next: step 2

(2) Engulfment of particulate antigen into phagocytic vesicle
Reaction: Particulate Ag:DC receptors [plasma membrane] -> Exogenous Particulate antigen (Ag) [phagocytic vesicle] + alphaVbeta5 [phagocytic vesicle]
Where:
  alphaVbeta5 = complex of pat-2, pat-3
Evidence (PubMed): 18331591, 10358769

Participating genes (2): pat-2, pat-3

These steps make up the pathway: Cross-presentation of particulate exogenous antigens (phagosomes)
Reactome R-CEL-1236973; GO: antigen processing and presentation of exogenous peptide antigen via MHC class I, TAP-dependent (GO:0002479)

Parent pathway: Antigen processing-Cross presentation

Evidence (PubMed): 18572095, 18268517, 20171863, 20028659